Organism: Petunia axillaris
Source: MapMan bin assignment (PLAZA 5.0)

Genes assigned to this bin (3):
- Peaxi162Scf00008g03415
- Peaxi162Scf00140g00015
- Peaxi162Scf00366g00626

MapMan bin: Cellular respiration > oxidative phosphorylation > NADH dehydrogenase complex > non-core modules > carbonic anhydrase component (gamma-CA)
Identifier: 2.4.1.4.10
Parent bin: Cellular respiration > oxidative phosphorylation > NADH dehydrogenase complex > non-core modules
